Organism: Durio zibethinus
Source: MapMan bin assignment (PLAZA 5.0)

Genes assigned to this bin (2):
- Duzib041G0262
- Duzib093G0437

MapMan bin: Protein biosynthesis > organelle machinery > plastidial ribosome > large ribosomal subunit proteome > component psRPL31
Identifier: 17.7.2.1.26
Parent bin: Protein biosynthesis > organelle machinery > plastidial ribosome > large ribosomal subunit proteome
